# Cobalamin transport and metabolism - Streptomyces broussonetiae
KEGG pathway sbro04980
Organism: Streptomyces broussonetiae (Prokaryotes > Bacteria > Actinomycetota > Streptomyces)
Genes are placed on KEGG's reference pathway by orthology. The organism may not use every step.
Only part of this genome's gene assignments is listed here.
Class: Organismal Systems > Digestive system

Interactions and regulation (reference wiring, genes placed by orthology):
- Key: -> activation, -| inhibition, => induced expression, =| repressed expression, --- binding, -+- dissociation, ..> indirect effect, -/- lost interaction, ... state change.
- Cobamide coenzyme --- meaB

Genes:
- metH (GQF42_10955): 5-methyltetrahydrofolate--homocysteine methyltransferase [K00548; EC 2.1.1.13]
- meaB (GQF42_29555): GTPase [K07588; EC 3.6.5.-]
- meaB (GQF42_32275): GTPase [K07588; EC 3.6.5.-]
